Threonine biosynthesis in Halarcobacter anaerophilus DSM 24636

Genome GCF_006459125.1 (Campylobacterota); 3 of 3 orthologous groups present.

- ThrB, Homoserine kinase (COG0083; EC 2.7.1.39): AANAER_RS02125 (WP_129082719.1, 293 aa)
- SrkA, Homoserine kinase (COG2334; EC 2.7.1.39): AANAER_RS08245 (WP_044418656.1, 280 aa)
- ThrC, Threonine synthase (COG0498; EC 4.2.3.1): AANAER_RS02275 (WP_044416350.1, 492 aa)
